A KEGG organism pathway
Organism: Paenibacillus borealis (Prokaryotes > Bacteria > Bacilli > Paenibacillus)
The steps and any description are KEGG's general ones. This genome's genes are matched to them by orthology.

## Reactions
* 1D-myo-Inositol 3-phosphate => myo-Inositol. 1D-myo-Inositol 3-phosphate + H2O <=> myo-Inositol + Orthophosphate (R01187, EC 3.1.3.25). Catalysed by myo-inositol-1(or 4)-monophosphatase: PBOR_02605, PBOR_03230.
* Inositol 1-phosphate => myo-Inositol. Inositol 1-phosphate + H2O <=> myo-Inositol + Orthophosphate (R01185, EC 3.1.3.25). Catalysed by myo-inositol-1(or 4)-monophosphatase: PBOR_02605, PBOR_03230.
* myo-Inositol <=> 2,4,6/3,5-Pentahydroxycyclohexanone. myo-Inositol + NAD+ <=> 2,4,6/3,5-Pentahydroxycyclohexanone + NADH + H+ (R01183, EC 1.1.1.18). Catalysed by myo-inositol 2-dehydrogenase / D-chiro-inositol 1-dehydrogenase: PBOR_11980, PBOR_34185.
* 3-Oxopropanoate => Acetyl-CoA. 3-Oxopropanoate + CoA + NAD+ <=> Acetyl-CoA + CO2 + NADH + H+ (R00705, EC 1.2.1.18, 1.2.1.27). Catalysed by malonate-semialdehyde dehydrogenase (acetylating) / methylmalonate-semialdehyde dehydrogenase: PBOR_34370.
* 3-Oxopropanoate => Acetyl-CoA. 3-Oxopropanoate + CoA + NADP+ <=> Acetyl-CoA + CO2 + NADPH + H+ (R00706, EC 1.2.1.18). Catalysed by malonate-semialdehyde dehydrogenase (acetylating) / methylmalonate-semialdehyde dehydrogenase: PBOR_34370.
* Glycerone phosphate => D-Glyceraldehyde 3-phosphate. D-Glyceraldehyde 3-phosphate <=> Glycerone phosphate (R01015, EC 5.3.1.1). Catalysed by triosephosphate isomerase (TIM): tpiA (PBOR_00900).
* myo-Inositol 4-phosphate => myo-Inositol. myo-Inositol 4-phosphate + H2O <=> myo-Inositol + Orthophosphate (R01186, EC 3.1.3.25). Catalysed by myo-inositol-1(or 4)-monophosphatase: PBOR_02605, PBOR_03230.
* 1D-chiro-Inositol <=> 1-Keto-D-chiro-inositol. 1D-chiro-Inositol + NAD+ <=> 1-Keto-D-chiro-inositol + NADH + H+ (R09951, EC 1.1.1.369). Catalysed by myo-inositol 2-dehydrogenase / D-chiro-inositol 1-dehydrogenase: PBOR_11980, PBOR_34185.
* scyllo-Inositol <=> 2,4,6/3,5-Pentahydroxycyclohexanone. scyllo-Inositol + NADP+ <=> 2,4,6/3,5-Pentahydroxycyclohexanone + NADPH + H+ (R09954, EC 1.1.1.-). Catalysed by scyllo-inositol 2-dehydrogenase (NADP+): PBOR_04830, PBOR_18025.

This pathway is Inositol phosphate metabolism - Paenibacillus borealis.
KEGG pathway pbd00562
Class: Metabolism > Carbohydrate metabolism
